Organism: Corynebacterium jeikeium K411. Proteins placed by automatic annotation (unreviewed entries).

Member: phosphatidylglycerol--prolipoprotein diacylglyceryl transferase (EC 2.5.1.145). Genes: lgt (jk0800, Q4JW45)
  L-cysteinyl-[prolipoprotein] + a 1,2-diacyl-sn-glycero-3-phospho-(1'-sn-glycerol) = an S-1,2-diacyl-sn-glyceryl-L-cysteinyl-[prolipoprotein] + sn-glycerol 1-phosphate + H(+) [RHEA:56712]

Pathway: lipoprotein biosynthesis (diacylglyceryl transfer) (protein modification) in Corynebacterium jeikeium K411.
